Organism: Panicum hallii
Source: MapMan bin assignment (PLAZA 5.0)

Genes assigned to this bin (2):
- Pahal.6G050200
- Pahal.7G308000

MapMan bin: External stimuli response > damage > elicitor peptide precursor (proPEP)
Identifier: 26.8.1
Parent bin: External stimuli response > damage
